Solute transport > carrier-mediated transport > DMT superfamily > NST-TPT group > nucleotide sugar transporter (UUAT)
Gossypium hirsutum, MapMan bin assignment (PLAZA 5.0)

Identifier: 24.2.1.1.11
Parent bin: Solute transport > carrier-mediated transport > DMT superfamily > NST-TPT group

Genes assigned to this bin (23):
Gohir.D08G194100, Gohir.D06G170500, Gohir.A05G303500, Gohir.D08G012600, Gohir.D12G225700, Gohir.A08G001900, Gohir.A01G130700, Gohir.D04G066200, Gohir.D01G214400, Gohir.A13G016800, Gohir.A03G012800, Gohir.A10G228600, Gohir.D01G119800, Gohir.D10G242600, Gohir.A08G175400, Gohir.D05G302600, Gohir.D13G017900, Gohir.A06G165000, Gohir.A01G224800, Gohir.A09G121400, Gohir.D03G156700, Gohir.D09G117500, Gohir.A12G223100
